# Lipoic acid metabolism - Neptunomonas phycophila Scap09
KEGG pathway nphy00785
Organism: Neptunomonas phycophila Scap09 (Prokaryotes > Bacteria > other Gammaproteobacteria > Oceanospirillales)
Genes are placed on KEGG's reference pathway by orthology. The organism may not use every step.
Only part of this genome's gene assignments is listed here.
Class: Metabolism > Metabolism of cofactors and vitamins

Reactions
[Protein]-S8-aminomethyldihydrolipoyllysine + Tetrahydrofolate <=> Dihydrolipoylprotein + 5,10-Methylenetetrahydrofolate + Ammonia (R04125, EC 2.1.2.10). Catalysed by glycine cleavage system T protein (aminomethyltransferase): gcvT (FLM49_17350).
